Metabolic network bigg_Recon3D of Homo sapiens (Human): one group of reactions.

- Y+LAT2 Utilized transport (r1685): Na(+) [extracellular region] + glycine [extracellular region] + L-homoserine [cytoplasm] => Na(+) [cytoplasm] + glycine [cytoplasm] + L-homoserine [extracellular region]. Genes: SLC7A6
- Y+LAT2 Utilized transport (r1686): L-isoleucine [cytoplasm] + Na(+) [extracellular region] + glycine [extracellular region] => L-isoleucine [extracellular region] + Na(+) [cytoplasm] + glycine [cytoplasm]. Genes: SLC7A6
- Y+LAT2 Utilized transport (r1687): L-alanine [extracellular region] + Na(+) [extracellular region] + glycine [cytoplasm] => L-alanine [cytoplasm] + Na(+) [cytoplasm] + glycine [extracellular region]. Genes: SLC7A6
- Y+LAT2 Utilized transport (r1690): L-alanine [extracellular region] + Na(+) [extracellular region] + L-methionine [cytoplasm] => L-alanine [cytoplasm] + Na(+) [cytoplasm] + L-methionine [extracellular region]. Genes: SLC7A6
- Y+LAT2 Utilized transport (r1691): L-alanine [extracellular region] + L-tryptophan [cytoplasm] + Na(+) [extracellular region] => L-alanine [cytoplasm] + L-tryptophan [extracellular region] + Na(+) [cytoplasm]. Genes: SLC7A6
- Y+LAT2 Utilized transport (r1692): L-alanine [extracellular region] + Na(+) [extracellular region] + L-phenylalanine [cytoplasm] => L-alanine [cytoplasm] + Na(+) [cytoplasm] + L-phenylalanine [extracellular region]. Genes: SLC7A6
- Y+LAT2 Utilized transport (r1693): L-alanine [extracellular region] + L-tyrosine [cytoplasm] + Na(+) [extracellular region] => L-alanine [cytoplasm] + L-tyrosine [extracellular region] + Na(+) [cytoplasm]. Genes: SLC7A6
- Y+LAT2 Utilized transport (r1695): L-alanine [extracellular region] + L-leucine [cytoplasm] + Na(+) [extracellular region] => L-alanine [cytoplasm] + L-leucine [extracellular region] + Na(+) [cytoplasm]. Genes: SLC7A6
- Y+LAT2 Utilized transport (r1696): L-alanine [extracellular region] + L-proline [cytoplasm] + Na(+) [extracellular region] => L-alanine [cytoplasm] + L-proline [extracellular region] + Na(+) [cytoplasm]. Genes: SLC7A6
- Y+LAT2 Utilized transport (r1698): L-alanine [extracellular region] + L-valine [cytoplasm] + Na(+) [extracellular region] => L-alanine [cytoplasm] + L-valine [extracellular region] + Na(+) [cytoplasm]. Genes: SLC7A6
- Y+LAT2 Utilized transport (r1700): L-alanine [extracellular region] + Na(+) [extracellular region] + L-homoserine [cytoplasm] => L-alanine [cytoplasm] + Na(+) [cytoplasm] + L-homoserine [extracellular region]. Genes: SLC7A6
- Y+LAT2 Utilized transport (r1701): L-alanine [extracellular region] + L-isoleucine [cytoplasm] + Na(+) [extracellular region] => L-alanine [cytoplasm] + L-isoleucine [extracellular region] + Na(+) [cytoplasm]. Genes: SLC7A6
- Y+LAT2 Utilized transport (r1702): Na(+) [extracellular region] + glycine [cytoplasm] + L-glutamine [extracellular region] => Na(+) [cytoplasm] + glycine [extracellular region] + L-glutamine [cytoplasm]. Genes: SLC7A6
- Y+LAT2 Utilized transport (r1705): Na(+) [extracellular region] + L-glutamine [extracellular region] + L-methionine [cytoplasm] => Na(+) [cytoplasm] + L-glutamine [cytoplasm] + L-methionine [extracellular region]. Genes: SLC7A6
- Y+LAT2 Utilized transport (r1706): L-tryptophan [cytoplasm] + Na(+) [extracellular region] + L-glutamine [extracellular region] => L-tryptophan [extracellular region] + Na(+) [cytoplasm] + L-glutamine [cytoplasm]. Genes: SLC7A6
- Y+LAT2 Utilized transport (r1707): Na(+) [extracellular region] + L-glutamine [extracellular region] + L-phenylalanine [cytoplasm] => Na(+) [cytoplasm] + L-glutamine [cytoplasm] + L-phenylalanine [extracellular region]. Genes: SLC7A6
- Y+LAT2 Utilized transport (r1708): L-tyrosine [cytoplasm] + Na(+) [extracellular region] + L-glutamine [extracellular region] => L-tyrosine [extracellular region] + Na(+) [cytoplasm] + L-glutamine [cytoplasm]. Genes: SLC7A6
- Y+LAT2 Utilized transport (r1710): L-leucine [cytoplasm] + Na(+) [extracellular region] + L-glutamine [extracellular region] => L-leucine [extracellular region] + Na(+) [cytoplasm] + L-glutamine [cytoplasm]. Genes: SLC7A6
- Y+LAT2 Utilized transport (r1711): L-proline [cytoplasm] + Na(+) [extracellular region] + L-glutamine [extracellular region] => L-proline [extracellular region] + Na(+) [cytoplasm] + L-glutamine [cytoplasm]. Genes: SLC7A6
- Y+LAT2 Utilized transport (r1713): L-valine [cytoplasm] + Na(+) [extracellular region] + L-glutamine [extracellular region] => L-valine [extracellular region] + Na(+) [cytoplasm] + L-glutamine [cytoplasm]. Genes: SLC7A6
- Y+LAT2 Utilized transport (r1715): Na(+) [extracellular region] + L-homoserine [cytoplasm] + L-glutamine [extracellular region] => Na(+) [cytoplasm] + L-homoserine [extracellular region] + L-glutamine [cytoplasm]. Genes: SLC7A6
- Y+LAT2 Utilized transport (r1716): L-isoleucine [cytoplasm] + Na(+) [extracellular region] + L-glutamine [extracellular region] => L-isoleucine [extracellular region] + Na(+) [cytoplasm] + L-glutamine [cytoplasm]. Genes: SLC7A6
- Y+LAT2 Utilized transport (r1717): Na(+) [extracellular region] + glycine [cytoplasm] + L-serine [extracellular region] => Na(+) [cytoplasm] + glycine [extracellular region] + L-serine [cytoplasm]. Genes: SLC7A6
- Y+LAT2 Utilized transport (r1720): Na(+) [extracellular region] + L-serine [extracellular region] + L-methionine [cytoplasm] => Na(+) [cytoplasm] + L-serine [cytoplasm] + L-methionine [extracellular region]. Genes: SLC7A6
- Y+LAT2 Utilized transport (r1721): L-tryptophan [cytoplasm] + Na(+) [extracellular region] + L-serine [extracellular region] => L-tryptophan [extracellular region] + Na(+) [cytoplasm] + L-serine [cytoplasm]. Genes: SLC7A6
- Y+LAT2 Utilized transport (r1722): Na(+) [extracellular region] + L-serine [extracellular region] + L-phenylalanine [cytoplasm] => Na(+) [cytoplasm] + L-serine [cytoplasm] + L-phenylalanine [extracellular region]. Genes: SLC7A6
- Y+LAT2 Utilized transport (r1723): L-tyrosine [cytoplasm] + Na(+) [extracellular region] + L-serine [extracellular region] => L-tyrosine [extracellular region] + Na(+) [cytoplasm] + L-serine [cytoplasm]. Genes: SLC7A6
- Y+LAT2 Utilized transport (r1725): L-leucine [cytoplasm] + Na(+) [extracellular region] + L-serine [extracellular region] => L-leucine [extracellular region] + Na(+) [cytoplasm] + L-serine [cytoplasm]. Genes: SLC7A6
- Y+LAT2 Utilized transport (r1726): L-proline [cytoplasm] + Na(+) [extracellular region] + L-serine [extracellular region] => L-proline [extracellular region] + Na(+) [cytoplasm] + L-serine [cytoplasm]. Genes: SLC7A6
- Y+LAT2 Utilized transport (r1728): L-valine [cytoplasm] + Na(+) [extracellular region] + L-serine [extracellular region] => L-valine [extracellular region] + Na(+) [cytoplasm] + L-serine [cytoplasm]. Genes: SLC7A6
- Y+LAT2 Utilized transport (r1730): Na(+) [extracellular region] + L-homoserine [cytoplasm] + L-serine [extracellular region] => Na(+) [cytoplasm] + L-homoserine [extracellular region] + L-serine [cytoplasm]. Genes: SLC7A6
- Y+LAT2 Utilized transport (r1731): L-isoleucine [cytoplasm] + Na(+) [extracellular region] + L-serine [extracellular region] => L-isoleucine [extracellular region] + Na(+) [cytoplasm] + L-serine [cytoplasm]. Genes: SLC7A6
- Y+LAT2 Utilized transport (r1732): Na(+) [extracellular region] + glycine [cytoplasm] + L-methionine [extracellular region] => Na(+) [cytoplasm] + glycine [extracellular region] + L-methionine [cytoplasm]. Genes: SLC7A6
- Y+LAT2 Utilized transport (r1733): L-alanine [cytoplasm] + Na(+) [extracellular region] + L-methionine [extracellular region] => L-alanine [extracellular region] + Na(+) [cytoplasm] + L-methionine [cytoplasm]. Genes: SLC7A6
- Y+LAT2 Utilized transport (r1734): Na(+) [extracellular region] + L-glutamine [cytoplasm] + L-methionine [extracellular region] => Na(+) [cytoplasm] + L-glutamine [extracellular region] + L-methionine [cytoplasm]. Genes: SLC7A6
- Y+LAT2 Utilized transport (r1735): Na(+) [extracellular region] + L-serine [cytoplasm] + L-methionine [extracellular region] => Na(+) [cytoplasm] + L-serine [extracellular region] + L-methionine [cytoplasm]. Genes: SLC7A6
- Y+LAT2 Utilized transport (r1736): L-tryptophan [cytoplasm] + Na(+) [extracellular region] + L-methionine [extracellular region] => L-tryptophan [extracellular region] + Na(+) [cytoplasm] + L-methionine [cytoplasm]. Genes: SLC7A6
- Y+LAT2 Utilized transport (r1737): Na(+) [extracellular region] + L-methionine [extracellular region] + L-phenylalanine [cytoplasm] => Na(+) [cytoplasm] + L-methionine [cytoplasm] + L-phenylalanine [extracellular region]. Genes: SLC7A6
- Y+LAT2 Utilized transport (r1738): L-tyrosine [cytoplasm] + Na(+) [extracellular region] + L-methionine [extracellular region] => L-tyrosine [extracellular region] + Na(+) [cytoplasm] + L-methionine [cytoplasm]. Genes: SLC7A6
- Y+LAT2 Utilized transport (r1739): Na(+) [extracellular region] + L-cysteine [cytoplasm] + L-methionine [extracellular region] => Na(+) [cytoplasm] + L-cysteine [extracellular region] + L-methionine [cytoplasm]. Genes: SLC7A6
- Y+LAT2 Utilized transport (r1740): L-leucine [cytoplasm] + Na(+) [extracellular region] + L-methionine [extracellular region] => L-leucine [extracellular region] + Na(+) [cytoplasm] + L-methionine [cytoplasm]. Genes: SLC7A6
- Y+LAT2 Utilized transport (r1741): L-proline [cytoplasm] + Na(+) [extracellular region] + L-methionine [extracellular region] => L-proline [extracellular region] + Na(+) [cytoplasm] + L-methionine [cytoplasm]. Genes: SLC7A6
- Y+LAT2 Utilized transport (r1742): L-asparagine [cytoplasm] + Na(+) [extracellular region] + L-methionine [extracellular region] => L-asparagine [extracellular region] + Na(+) [cytoplasm] + L-methionine [cytoplasm]. Genes: SLC7A6
- Y+LAT2 Utilized transport (r1743): L-valine [cytoplasm] + Na(+) [extracellular region] + L-methionine [extracellular region] => L-valine [extracellular region] + Na(+) [cytoplasm] + L-methionine [cytoplasm]. Genes: SLC7A6
- Y+LAT2 Utilized transport (r1744): L-threonine [cytoplasm] + Na(+) [extracellular region] + L-methionine [extracellular region] => L-threonine [extracellular region] + Na(+) [cytoplasm] + L-methionine [cytoplasm]. Genes: SLC7A6
- Y+LAT2 Utilized transport (r1745): Na(+) [extracellular region] + L-homoserine [cytoplasm] + L-methionine [extracellular region] => Na(+) [cytoplasm] + L-homoserine [extracellular region] + L-methionine [cytoplasm]. Genes: SLC7A6
- Y+LAT2 Utilized transport (r1746): L-isoleucine [cytoplasm] + Na(+) [extracellular region] + L-methionine [extracellular region] => L-isoleucine [extracellular region] + Na(+) [cytoplasm] + L-methionine [cytoplasm]. Genes: SLC7A6
- Y+LAT2 Utilized transport (r1747): L-tryptophan [extracellular region] + Na(+) [extracellular region] + glycine [cytoplasm] => L-tryptophan [cytoplasm] + Na(+) [cytoplasm] + glycine [extracellular region]. Genes: SLC7A6
- Y+LAT2 Utilized transport (r1748): L-alanine [cytoplasm] + L-tryptophan [extracellular region] + Na(+) [extracellular region] => L-alanine [extracellular region] + L-tryptophan [cytoplasm] + Na(+) [cytoplasm]. Genes: SLC7A6
- Y+LAT2 Utilized transport (r1749): L-tryptophan [extracellular region] + Na(+) [extracellular region] + L-glutamine [cytoplasm] => L-tryptophan [cytoplasm] + Na(+) [cytoplasm] + L-glutamine [extracellular region]. Genes: SLC7A6
- Y+LAT2 Utilized transport (r1750): L-tryptophan [extracellular region] + Na(+) [extracellular region] + L-serine [cytoplasm] => L-tryptophan [cytoplasm] + Na(+) [cytoplasm] + L-serine [extracellular region]. Genes: SLC7A6
- Y+LAT2 Utilized transport (r1751): L-tryptophan [extracellular region] + Na(+) [extracellular region] + L-methionine [cytoplasm] => L-tryptophan [cytoplasm] + Na(+) [cytoplasm] + L-methionine [extracellular region]. Genes: SLC7A6
- Y+LAT2 Utilized transport (r1752): L-tryptophan [extracellular region] + Na(+) [extracellular region] + L-phenylalanine [cytoplasm] => L-tryptophan [cytoplasm] + Na(+) [cytoplasm] + L-phenylalanine [extracellular region]. Genes: SLC7A6
- Y+LAT2 Utilized transport (r1753): L-tryptophan [extracellular region] + L-tyrosine [cytoplasm] + Na(+) [extracellular region] => L-tryptophan [cytoplasm] + L-tyrosine [extracellular region] + Na(+) [cytoplasm]. Genes: SLC7A6
- Y+LAT2 Utilized transport (r1754): L-tryptophan [extracellular region] + Na(+) [extracellular region] + L-cysteine [cytoplasm] => L-tryptophan [cytoplasm] + Na(+) [cytoplasm] + L-cysteine [extracellular region]. Genes: SLC7A6
- Y+LAT2 Utilized transport (r1755): L-leucine [cytoplasm] + L-tryptophan [extracellular region] + Na(+) [extracellular region] => L-leucine [extracellular region] + L-tryptophan [cytoplasm] + Na(+) [cytoplasm]. Genes: SLC7A6
- Y+LAT2 Utilized transport (r1756): L-proline [cytoplasm] + L-tryptophan [extracellular region] + Na(+) [extracellular region] => L-proline [extracellular region] + L-tryptophan [cytoplasm] + Na(+) [cytoplasm]. Genes: SLC7A6
- Y+LAT2 Utilized transport (r1757): L-asparagine [cytoplasm] + L-tryptophan [extracellular region] + Na(+) [extracellular region] => L-asparagine [extracellular region] + L-tryptophan [cytoplasm] + Na(+) [cytoplasm]. Genes: SLC7A6
- Y+LAT2 Utilized transport (r1758): L-tryptophan [extracellular region] + L-valine [cytoplasm] + Na(+) [extracellular region] => L-tryptophan [cytoplasm] + L-valine [extracellular region] + Na(+) [cytoplasm]. Genes: SLC7A6
- Y+LAT2 Utilized transport (r1759): L-tryptophan [extracellular region] + L-threonine [cytoplasm] + Na(+) [extracellular region] => L-tryptophan [cytoplasm] + L-threonine [extracellular region] + Na(+) [cytoplasm]. Genes: SLC7A6
- Y+LAT2 Utilized transport (r1760): L-tryptophan [extracellular region] + Na(+) [extracellular region] + L-homoserine [cytoplasm] => L-tryptophan [cytoplasm] + Na(+) [cytoplasm] + L-homoserine [extracellular region]. Genes: SLC7A6
- Y+LAT2 Utilized transport (r1761): L-isoleucine [cytoplasm] + L-tryptophan [extracellular region] + Na(+) [extracellular region] => L-isoleucine [extracellular region] + L-tryptophan [cytoplasm] + Na(+) [cytoplasm]. Genes: SLC7A6
- Y+LAT2 Utilized transport (r1762): Na(+) [extracellular region] + glycine [cytoplasm] + L-phenylalanine [extracellular region] => Na(+) [cytoplasm] + glycine [extracellular region] + L-phenylalanine [cytoplasm]. Genes: SLC7A6
- Y+LAT2 Utilized transport (r1763): L-alanine [cytoplasm] + Na(+) [extracellular region] + L-phenylalanine [extracellular region] => L-alanine [extracellular region] + Na(+) [cytoplasm] + L-phenylalanine [cytoplasm]. Genes: SLC7A6
- Y+LAT2 Utilized transport (r1764): Na(+) [extracellular region] + L-glutamine [cytoplasm] + L-phenylalanine [extracellular region] => Na(+) [cytoplasm] + L-glutamine [extracellular region] + L-phenylalanine [cytoplasm]. Genes: SLC7A6
- Y+LAT2 Utilized transport (r1765): Na(+) [extracellular region] + L-serine [cytoplasm] + L-phenylalanine [extracellular region] => Na(+) [cytoplasm] + L-serine [extracellular region] + L-phenylalanine [cytoplasm]. Genes: SLC7A6
- Y+LAT2 Utilized transport (r1766): Na(+) [extracellular region] + L-methionine [cytoplasm] + L-phenylalanine [extracellular region] => Na(+) [cytoplasm] + L-methionine [extracellular region] + L-phenylalanine [cytoplasm]. Genes: SLC7A6
- Y+LAT2 Utilized transport (r1767): L-tryptophan [cytoplasm] + Na(+) [extracellular region] + L-phenylalanine [extracellular region] => L-tryptophan [extracellular region] + Na(+) [cytoplasm] + L-phenylalanine [cytoplasm]. Genes: SLC7A6
- Y+LAT2 Utilized transport (r1768): L-tyrosine [cytoplasm] + Na(+) [extracellular region] + L-phenylalanine [extracellular region] => L-tyrosine [extracellular region] + Na(+) [cytoplasm] + L-phenylalanine [cytoplasm]. Genes: SLC7A6
- Y+LAT2 Utilized transport (r1769): Na(+) [extracellular region] + L-cysteine [cytoplasm] + L-phenylalanine [extracellular region] => Na(+) [cytoplasm] + L-cysteine [extracellular region] + L-phenylalanine [cytoplasm]. Genes: SLC7A6
- Y+LAT2 Utilized transport (r1770): L-leucine [cytoplasm] + Na(+) [extracellular region] + L-phenylalanine [extracellular region] => L-leucine [extracellular region] + Na(+) [cytoplasm] + L-phenylalanine [cytoplasm]. Genes: SLC7A6
- Y+LAT2 Utilized transport (r1771): L-proline [cytoplasm] + Na(+) [extracellular region] + L-phenylalanine [extracellular region] => L-proline [extracellular region] + Na(+) [cytoplasm] + L-phenylalanine [cytoplasm]. Genes: SLC7A6
- Y+LAT2 Utilized transport (r1772): L-asparagine [cytoplasm] + Na(+) [extracellular region] + L-phenylalanine [extracellular region] => L-asparagine [extracellular region] + Na(+) [cytoplasm] + L-phenylalanine [cytoplasm]. Genes: SLC7A6
- Y+LAT2 Utilized transport (r1773): L-valine [cytoplasm] + Na(+) [extracellular region] + L-phenylalanine [extracellular region] => L-valine [extracellular region] + Na(+) [cytoplasm] + L-phenylalanine [cytoplasm]. Genes: SLC7A6
- Y+LAT2 Utilized transport (r1774): L-threonine [cytoplasm] + Na(+) [extracellular region] + L-phenylalanine [extracellular region] => L-threonine [extracellular region] + Na(+) [cytoplasm] + L-phenylalanine [cytoplasm]. Genes: SLC7A6
- Y+LAT2 Utilized transport (r1775): Na(+) [extracellular region] + L-homoserine [cytoplasm] + L-phenylalanine [extracellular region] => Na(+) [cytoplasm] + L-homoserine [extracellular region] + L-phenylalanine [cytoplasm]. Genes: SLC7A6
- Y+LAT2 Utilized transport (r1776): L-isoleucine [cytoplasm] + Na(+) [extracellular region] + L-phenylalanine [extracellular region] => L-isoleucine [extracellular region] + Na(+) [cytoplasm] + L-phenylalanine [cytoplasm]. Genes: SLC7A6
- Y+LAT2 Utilized transport (r1777): L-tyrosine [extracellular region] + Na(+) [extracellular region] + glycine [cytoplasm] => L-tyrosine [cytoplasm] + Na(+) [cytoplasm] + glycine [extracellular region]. Genes: SLC7A6
- Y+LAT2 Utilized transport (r1778): L-alanine [cytoplasm] + L-tyrosine [extracellular region] + Na(+) [extracellular region] => L-alanine [extracellular region] + L-tyrosine [cytoplasm] + Na(+) [cytoplasm]. Genes: SLC7A6
- Y+LAT2 Utilized transport (r1779): L-tyrosine [extracellular region] + Na(+) [extracellular region] + L-glutamine [cytoplasm] => L-tyrosine [cytoplasm] + Na(+) [cytoplasm] + L-glutamine [extracellular region]. Genes: SLC7A6
- Y+LAT2 Utilized transport (r1780): L-tyrosine [extracellular region] + Na(+) [extracellular region] + L-serine [cytoplasm] => L-tyrosine [cytoplasm] + Na(+) [cytoplasm] + L-serine [extracellular region]. Genes: SLC7A6
- Y+LAT2 Utilized transport (r1781): L-tyrosine [extracellular region] + Na(+) [extracellular region] + L-methionine [cytoplasm] => L-tyrosine [cytoplasm] + Na(+) [cytoplasm] + L-methionine [extracellular region]. Genes: SLC7A6
- Y+LAT2 Utilized transport (r1782): L-tryptophan [cytoplasm] + L-tyrosine [extracellular region] + Na(+) [extracellular region] => L-tryptophan [extracellular region] + L-tyrosine [cytoplasm] + Na(+) [cytoplasm]. Genes: SLC7A6
- Y+LAT2 Utilized transport (r1783): L-tyrosine [extracellular region] + Na(+) [extracellular region] + L-phenylalanine [cytoplasm] => L-tyrosine [cytoplasm] + Na(+) [cytoplasm] + L-phenylalanine [extracellular region]. Genes: SLC7A6
- Y+LAT2 Utilized transport (r1784): L-tyrosine [extracellular region] + Na(+) [extracellular region] + L-cysteine [cytoplasm] => L-tyrosine [cytoplasm] + Na(+) [cytoplasm] + L-cysteine [extracellular region]. Genes: SLC7A6
- Y+LAT2 Utilized transport (r1785): L-leucine [cytoplasm] + L-tyrosine [extracellular region] + Na(+) [extracellular region] => L-leucine [extracellular region] + L-tyrosine [cytoplasm] + Na(+) [cytoplasm]. Genes: SLC7A6
- Y+LAT2 Utilized transport (r1786): L-proline [cytoplasm] + L-tyrosine [extracellular region] + Na(+) [extracellular region] => L-proline [extracellular region] + L-tyrosine [cytoplasm] + Na(+) [cytoplasm]. Genes: SLC7A6
- Y+LAT2 Utilized transport (r1787): L-asparagine [cytoplasm] + L-tyrosine [extracellular region] + Na(+) [extracellular region] => L-asparagine [extracellular region] + L-tyrosine [cytoplasm] + Na(+) [cytoplasm]. Genes: SLC7A6
- Y+LAT2 Utilized transport (r1788): L-valine [cytoplasm] + L-tyrosine [extracellular region] + Na(+) [extracellular region] => L-valine [extracellular region] + L-tyrosine [cytoplasm] + Na(+) [cytoplasm]. Genes: SLC7A6
- Y+LAT2 Utilized transport (r1789): L-tyrosine [extracellular region] + L-threonine [cytoplasm] + Na(+) [extracellular region] => L-tyrosine [cytoplasm] + L-threonine [extracellular region] + Na(+) [cytoplasm]. Genes: SLC7A6
- Y+LAT2 Utilized transport (r1790): L-tyrosine [extracellular region] + Na(+) [extracellular region] + L-homoserine [cytoplasm] => L-tyrosine [cytoplasm] + Na(+) [cytoplasm] + L-homoserine [extracellular region]. Genes: SLC7A6
- Y+LAT2 Utilized transport (r1791): L-isoleucine [cytoplasm] + L-tyrosine [extracellular region] + Na(+) [extracellular region] => L-isoleucine [extracellular region] + L-tyrosine [cytoplasm] + Na(+) [cytoplasm]. Genes: SLC7A6
- Y+LAT2 Utilized transport (r1792): Na(+) [extracellular region] + glycine [cytoplasm] + L-cysteine [extracellular region] => Na(+) [cytoplasm] + glycine [extracellular region] + L-cysteine [cytoplasm]. Genes: SLC7A6
- Y+LAT2 Utilized transport (r1796): Na(+) [extracellular region] + L-cysteine [extracellular region] + L-methionine [cytoplasm] => Na(+) [cytoplasm] + L-cysteine [cytoplasm] + L-methionine [extracellular region]. Genes: SLC7A6
- Y+LAT2 Utilized transport (r1797): L-tryptophan [cytoplasm] + Na(+) [extracellular region] + L-cysteine [extracellular region] => L-tryptophan [extracellular region] + Na(+) [cytoplasm] + L-cysteine [cytoplasm]. Genes: SLC7A6
- Y+LAT2 Utilized transport (r1798): Na(+) [extracellular region] + L-cysteine [extracellular region] + L-phenylalanine [cytoplasm] => Na(+) [cytoplasm] + L-cysteine [cytoplasm] + L-phenylalanine [extracellular region]. Genes: SLC7A6
- Y+LAT2 Utilized transport (r1799): L-tyrosine [cytoplasm] + Na(+) [extracellular region] + L-cysteine [extracellular region] => L-tyrosine [extracellular region] + Na(+) [cytoplasm] + L-cysteine [cytoplasm]. Genes: SLC7A6
- Y+LAT2 Utilized transport (r1800): L-leucine [cytoplasm] + Na(+) [extracellular region] + L-cysteine [extracellular region] => L-leucine [extracellular region] + Na(+) [cytoplasm] + L-cysteine [cytoplasm]. Genes: SLC7A6
- Y+LAT2 Utilized transport (r1801): L-proline [cytoplasm] + Na(+) [extracellular region] + L-cysteine [extracellular region] => L-proline [extracellular region] + Na(+) [cytoplasm] + L-cysteine [cytoplasm]. Genes: SLC7A6
- Y+LAT2 Utilized transport (r1803): L-valine [cytoplasm] + Na(+) [extracellular region] + L-cysteine [extracellular region] => L-valine [extracellular region] + Na(+) [cytoplasm] + L-cysteine [cytoplasm]. Genes: SLC7A6
- Y+LAT2 Utilized transport (r1805): Na(+) [extracellular region] + L-homoserine [cytoplasm] + L-cysteine [extracellular region] => Na(+) [cytoplasm] + L-homoserine [extracellular region] + L-cysteine [cytoplasm]. Genes: SLC7A6
- Y+LAT2 Utilized transport (r1806): L-isoleucine [cytoplasm] + Na(+) [extracellular region] + L-cysteine [extracellular region] => L-isoleucine [extracellular region] + Na(+) [cytoplasm] + L-cysteine [cytoplasm]. Genes: SLC7A6
- Y+LAT2 Utilized transport (r1807): L-leucine [extracellular region] + Na(+) [extracellular region] + glycine [cytoplasm] => L-leucine [cytoplasm] + Na(+) [cytoplasm] + glycine [extracellular region]. Genes: SLC7A6
- Y+LAT2 Utilized transport (r1808): L-alanine [cytoplasm] + L-leucine [extracellular region] + Na(+) [extracellular region] => L-alanine [extracellular region] + L-leucine [cytoplasm] + Na(+) [cytoplasm]. Genes: SLC7A6
- Y+LAT2 Utilized transport (r1809): L-leucine [extracellular region] + Na(+) [extracellular region] + L-glutamine [cytoplasm] => L-leucine [cytoplasm] + Na(+) [cytoplasm] + L-glutamine [extracellular region]. Genes: SLC7A6
- Y+LAT2 Utilized transport (r1810): L-leucine [extracellular region] + Na(+) [extracellular region] + L-serine [cytoplasm] => L-leucine [cytoplasm] + Na(+) [cytoplasm] + L-serine [extracellular region]. Genes: SLC7A6
- Y+LAT2 Utilized transport (r1811): L-leucine [extracellular region] + Na(+) [extracellular region] + L-methionine [cytoplasm] => L-leucine [cytoplasm] + Na(+) [cytoplasm] + L-methionine [extracellular region]. Genes: SLC7A6
- Y+LAT2 Utilized transport (r1812): L-leucine [extracellular region] + L-tryptophan [cytoplasm] + Na(+) [extracellular region] => L-leucine [cytoplasm] + L-tryptophan [extracellular region] + Na(+) [cytoplasm]. Genes: SLC7A6
- Y+LAT2 Utilized transport (r1813): L-leucine [extracellular region] + Na(+) [extracellular region] + L-phenylalanine [cytoplasm] => L-leucine [cytoplasm] + Na(+) [cytoplasm] + L-phenylalanine [extracellular region]. Genes: SLC7A6
- Y+LAT2 Utilized transport (r1814): L-leucine [extracellular region] + L-tyrosine [cytoplasm] + Na(+) [extracellular region] => L-leucine [cytoplasm] + L-tyrosine [extracellular region] + Na(+) [cytoplasm]. Genes: SLC7A6
- Y+LAT2 Utilized transport (r1815): L-leucine [extracellular region] + Na(+) [extracellular region] + L-cysteine [cytoplasm] => L-leucine [cytoplasm] + Na(+) [cytoplasm] + L-cysteine [extracellular region]. Genes: SLC7A6
- Y+LAT2 Utilized transport (r1816): L-proline [cytoplasm] + L-leucine [extracellular region] + Na(+) [extracellular region] => L-proline [extracellular region] + L-leucine [cytoplasm] + Na(+) [cytoplasm]. Genes: SLC7A6
- Y+LAT2 Utilized transport (r1817): L-asparagine [cytoplasm] + L-leucine [extracellular region] + Na(+) [extracellular region] => L-asparagine [extracellular region] + L-leucine [cytoplasm] + Na(+) [cytoplasm]. Genes: SLC7A6
- Y+LAT2 Utilized transport (r1818): L-leucine [extracellular region] + L-valine [cytoplasm] + Na(+) [extracellular region] => L-leucine [cytoplasm] + L-valine [extracellular region] + Na(+) [cytoplasm]. Genes: SLC7A6
- Y+LAT2 Utilized transport (r1819): L-leucine [extracellular region] + L-threonine [cytoplasm] + Na(+) [extracellular region] => L-leucine [cytoplasm] + L-threonine [extracellular region] + Na(+) [cytoplasm]. Genes: SLC7A6
- Y+LAT2 Utilized transport (r1820): L-leucine [extracellular region] + Na(+) [extracellular region] + L-homoserine [cytoplasm] => L-leucine [cytoplasm] + Na(+) [cytoplasm] + L-homoserine [extracellular region]. Genes: SLC7A6
- Y+LAT2 Utilized transport (r1821): L-leucine [extracellular region] + L-isoleucine [cytoplasm] + Na(+) [extracellular region] => L-leucine [cytoplasm] + L-isoleucine [extracellular region] + Na(+) [cytoplasm]. Genes: SLC7A6
- Y+LAT2 Utilized transport (r1822): L-proline [extracellular region] + Na(+) [extracellular region] + glycine [cytoplasm] => L-proline [cytoplasm] + Na(+) [cytoplasm] + glycine [extracellular region]. Genes: SLC7A6
- Y+LAT2 Utilized transport (r1823): L-alanine [cytoplasm] + L-proline [extracellular region] + Na(+) [extracellular region] => L-alanine [extracellular region] + L-proline [cytoplasm] + Na(+) [cytoplasm]. Genes: SLC7A6
- Y+LAT2 Utilized transport (r1824): L-proline [extracellular region] + Na(+) [extracellular region] + L-glutamine [cytoplasm] => L-proline [cytoplasm] + Na(+) [cytoplasm] + L-glutamine [extracellular region]. Genes: SLC7A6
- Y+LAT2 Utilized transport (r1825): L-proline [extracellular region] + Na(+) [extracellular region] + L-serine [cytoplasm] => L-proline [cytoplasm] + Na(+) [cytoplasm] + L-serine [extracellular region]. Genes: SLC7A6
- Y+LAT2 Utilized transport (r1826): L-proline [extracellular region] + Na(+) [extracellular region] + L-methionine [cytoplasm] => L-proline [cytoplasm] + Na(+) [cytoplasm] + L-methionine [extracellular region]. Genes: SLC7A6
- Y+LAT2 Utilized transport (r1827): L-proline [extracellular region] + L-tryptophan [cytoplasm] + Na(+) [extracellular region] => L-proline [cytoplasm] + L-tryptophan [extracellular region] + Na(+) [cytoplasm]. Genes: SLC7A6
- Y+LAT2 Utilized transport (r1828): L-proline [extracellular region] + Na(+) [extracellular region] + L-phenylalanine [cytoplasm] => L-proline [cytoplasm] + Na(+) [cytoplasm] + L-phenylalanine [extracellular region]. Genes: SLC7A6
- Y+LAT2 Utilized transport (r1829): L-proline [extracellular region] + L-tyrosine [cytoplasm] + Na(+) [extracellular region] => L-proline [cytoplasm] + L-tyrosine [extracellular region] + Na(+) [cytoplasm]. Genes: SLC7A6
- Y+LAT2 Utilized transport (r1830): L-proline [extracellular region] + Na(+) [extracellular region] + L-cysteine [cytoplasm] => L-proline [cytoplasm] + Na(+) [cytoplasm] + L-cysteine [extracellular region]. Genes: SLC7A6
- Y+LAT2 Utilized transport (r1831): L-proline [extracellular region] + L-leucine [cytoplasm] + Na(+) [extracellular region] => L-proline [cytoplasm] + L-leucine [extracellular region] + Na(+) [cytoplasm]. Genes: SLC7A6
- Y+LAT2 Utilized transport (r1832): L-asparagine [cytoplasm] + L-proline [extracellular region] + Na(+) [extracellular region] => L-asparagine [extracellular region] + L-proline [cytoplasm] + Na(+) [cytoplasm]. Genes: SLC7A6
- Y+LAT2 Utilized transport (r1833): L-proline [extracellular region] + L-valine [cytoplasm] + Na(+) [extracellular region] => L-proline [cytoplasm] + L-valine [extracellular region] + Na(+) [cytoplasm]. Genes: SLC7A6
- Y+LAT2 Utilized transport (r1834): L-proline [extracellular region] + L-threonine [cytoplasm] + Na(+) [extracellular region] => L-proline [cytoplasm] + L-threonine [extracellular region] + Na(+) [cytoplasm]. Genes: SLC7A6
- Y+LAT2 Utilized transport (r1835): L-proline [extracellular region] + Na(+) [extracellular region] + L-homoserine [cytoplasm] => L-proline [cytoplasm] + Na(+) [cytoplasm] + L-homoserine [extracellular region]. Genes: SLC7A6
- Y+LAT2 Utilized transport (r1836): L-proline [extracellular region] + L-isoleucine [cytoplasm] + Na(+) [extracellular region] => L-proline [cytoplasm] + L-isoleucine [extracellular region] + Na(+) [cytoplasm]. Genes: SLC7A6
- Y+LAT2 Utilized transport (r1837): L-asparagine [extracellular region] + Na(+) [extracellular region] + glycine [cytoplasm] => L-asparagine [cytoplasm] + Na(+) [cytoplasm] + glycine [extracellular region]. Genes: SLC7A6
- Y+LAT2 Utilized transport (r1841): L-asparagine [extracellular region] + Na(+) [extracellular region] + L-methionine [cytoplasm] => L-asparagine [cytoplasm] + Na(+) [cytoplasm] + L-methionine [extracellular region]. Genes: SLC7A6
- Y+LAT2 Utilized transport (r1842): L-asparagine [extracellular region] + L-tryptophan [cytoplasm] + Na(+) [extracellular region] => L-asparagine [cytoplasm] + L-tryptophan [extracellular region] + Na(+) [cytoplasm]. Genes: SLC7A6
- Y+LAT2 Utilized transport (r1843): L-asparagine [extracellular region] + Na(+) [extracellular region] + L-phenylalanine [cytoplasm] => L-asparagine [cytoplasm] + Na(+) [cytoplasm] + L-phenylalanine [extracellular region]. Genes: SLC7A6
- Y+LAT2 Utilized transport (r1844): L-asparagine [extracellular region] + L-tyrosine [cytoplasm] + Na(+) [extracellular region] => L-asparagine [cytoplasm] + L-tyrosine [extracellular region] + Na(+) [cytoplasm]. Genes: SLC7A6
- Y+LAT2 Utilized transport (r1846): L-asparagine [extracellular region] + L-leucine [cytoplasm] + Na(+) [extracellular region] => L-asparagine [cytoplasm] + L-leucine [extracellular region] + Na(+) [cytoplasm]. Genes: SLC7A6
- Y+LAT2 Utilized transport (r1847): L-asparagine [extracellular region] + L-proline [cytoplasm] + Na(+) [extracellular region] => L-asparagine [cytoplasm] + L-proline [extracellular region] + Na(+) [cytoplasm]. Genes: SLC7A6
- Y+LAT2 Utilized transport (r1848): L-asparagine [extracellular region] + L-valine [cytoplasm] + Na(+) [extracellular region] => L-asparagine [cytoplasm] + L-valine [extracellular region] + Na(+) [cytoplasm]. Genes: SLC7A6
- Y+LAT2 Utilized transport (r1850): L-asparagine [extracellular region] + Na(+) [extracellular region] + L-homoserine [cytoplasm] => L-asparagine [cytoplasm] + Na(+) [cytoplasm] + L-homoserine [extracellular region]. Genes: SLC7A6
- Y+LAT2 Utilized transport (r1851): L-asparagine [extracellular region] + L-isoleucine [cytoplasm] + Na(+) [extracellular region] => L-asparagine [cytoplasm] + L-isoleucine [extracellular region] + Na(+) [cytoplasm]. Genes: SLC7A6
- Y+LAT2 Utilized transport (r1852): L-valine [extracellular region] + Na(+) [extracellular region] + glycine [cytoplasm] => L-valine [cytoplasm] + Na(+) [cytoplasm] + glycine [extracellular region]. Genes: SLC7A6
- Y+LAT2 Utilized transport (r1853): L-alanine [cytoplasm] + L-valine [extracellular region] + Na(+) [extracellular region] => L-alanine [extracellular region] + L-valine [cytoplasm] + Na(+) [cytoplasm]. Genes: SLC7A6
- Y+LAT2 Utilized transport (r1854): L-valine [extracellular region] + Na(+) [extracellular region] + L-glutamine [cytoplasm] => L-valine [cytoplasm] + Na(+) [cytoplasm] + L-glutamine [extracellular region]. Genes: SLC7A6
- Y+LAT2 Utilized transport (r1855): L-valine [extracellular region] + Na(+) [extracellular region] + L-serine [cytoplasm] => L-valine [cytoplasm] + Na(+) [cytoplasm] + L-serine [extracellular region]. Genes: SLC7A6
- Y+LAT2 Utilized transport (r1856): L-valine [extracellular region] + Na(+) [extracellular region] + L-methionine [cytoplasm] => L-valine [cytoplasm] + Na(+) [cytoplasm] + L-methionine [extracellular region]. Genes: SLC7A6
- Y+LAT2 Utilized transport (r1857): L-tryptophan [cytoplasm] + L-valine [extracellular region] + Na(+) [extracellular region] => L-tryptophan [extracellular region] + L-valine [cytoplasm] + Na(+) [cytoplasm]. Genes: SLC7A6
- Y+LAT2 Utilized transport (r1858): L-valine [extracellular region] + Na(+) [extracellular region] + L-phenylalanine [cytoplasm] => L-valine [cytoplasm] + Na(+) [cytoplasm] + L-phenylalanine [extracellular region]. Genes: SLC7A6
- Y+LAT2 Utilized transport (r1859): L-valine [extracellular region] + L-tyrosine [cytoplasm] + Na(+) [extracellular region] => L-valine [cytoplasm] + L-tyrosine [extracellular region] + Na(+) [cytoplasm]. Genes: SLC7A6
- Y+LAT2 Utilized transport (r1860): L-valine [extracellular region] + Na(+) [extracellular region] + L-cysteine [cytoplasm] => L-valine [cytoplasm] + Na(+) [cytoplasm] + L-cysteine [extracellular region]. Genes: SLC7A6
- Y+LAT2 Utilized transport (r1861): L-leucine [cytoplasm] + L-valine [extracellular region] + Na(+) [extracellular region] => L-leucine [extracellular region] + L-valine [cytoplasm] + Na(+) [cytoplasm]. Genes: SLC7A6
- Y+LAT2 Utilized transport (r1862): L-proline [cytoplasm] + L-valine [extracellular region] + Na(+) [extracellular region] => L-proline [extracellular region] + L-valine [cytoplasm] + Na(+) [cytoplasm]. Genes: SLC7A6
- Y+LAT2 Utilized transport (r1863): L-asparagine [cytoplasm] + L-valine [extracellular region] + Na(+) [extracellular region] => L-asparagine [extracellular region] + L-valine [cytoplasm] + Na(+) [cytoplasm]. Genes: SLC7A6
- Y+LAT2 Utilized transport (r1864): L-valine [extracellular region] + L-threonine [cytoplasm] + Na(+) [extracellular region] => L-valine [cytoplasm] + L-threonine [extracellular region] + Na(+) [cytoplasm]. Genes: SLC7A6
- Y+LAT2 Utilized transport (r1865): L-valine [extracellular region] + Na(+) [extracellular region] + L-homoserine [cytoplasm] => L-valine [cytoplasm] + Na(+) [cytoplasm] + L-homoserine [extracellular region]. Genes: SLC7A6
- Y+LAT2 Utilized transport (r1866): L-isoleucine [cytoplasm] + L-valine [extracellular region] + Na(+) [extracellular region] => L-isoleucine [extracellular region] + L-valine [cytoplasm] + Na(+) [cytoplasm]. Genes: SLC7A6
- Y+LAT2 Utilized transport (r1867): L-threonine [extracellular region] + Na(+) [extracellular region] + glycine [cytoplasm] => L-threonine [cytoplasm] + Na(+) [cytoplasm] + glycine [extracellular region]. Genes: SLC7A6
- Y+LAT2 Utilized transport (r1871): L-threonine [extracellular region] + Na(+) [extracellular region] + L-methionine [cytoplasm] => L-threonine [cytoplasm] + Na(+) [cytoplasm] + L-methionine [extracellular region]. Genes: SLC7A6
- Y+LAT2 Utilized transport (r1872): L-tryptophan [cytoplasm] + L-threonine [extracellular region] + Na(+) [extracellular region] => L-tryptophan [extracellular region] + L-threonine [cytoplasm] + Na(+) [cytoplasm]. Genes: SLC7A6
- Y+LAT2 Utilized transport (r1873): L-threonine [extracellular region] + Na(+) [extracellular region] + L-phenylalanine [cytoplasm] => L-threonine [cytoplasm] + Na(+) [cytoplasm] + L-phenylalanine [extracellular region]. Genes: SLC7A6
- Y+LAT2 Utilized transport (r1874): L-tyrosine [cytoplasm] + L-threonine [extracellular region] + Na(+) [extracellular region] => L-tyrosine [extracellular region] + L-threonine [cytoplasm] + Na(+) [cytoplasm]. Genes: SLC7A6
- Y+LAT2 Utilized transport (r1876): L-leucine [cytoplasm] + L-threonine [extracellular region] + Na(+) [extracellular region] => L-leucine [extracellular region] + L-threonine [cytoplasm] + Na(+) [cytoplasm]. Genes: SLC7A6
- Y+LAT2 Utilized transport (r1877): L-proline [cytoplasm] + L-threonine [extracellular region] + Na(+) [extracellular region] => L-proline [extracellular region] + L-threonine [cytoplasm] + Na(+) [cytoplasm]. Genes: SLC7A6
- Y+LAT2 Utilized transport (r1879): L-valine [cytoplasm] + L-threonine [extracellular region] + Na(+) [extracellular region] => L-valine [extracellular region] + L-threonine [cytoplasm] + Na(+) [cytoplasm]. Genes: SLC7A6
- Y+LAT2 Utilized transport (r1880): L-threonine [extracellular region] + Na(+) [extracellular region] + L-homoserine [cytoplasm] => L-threonine [cytoplasm] + Na(+) [cytoplasm] + L-homoserine [extracellular region]. Genes: SLC7A6
- Y+LAT2 Utilized transport (r1881): L-isoleucine [cytoplasm] + L-threonine [extracellular region] + Na(+) [extracellular region] => L-isoleucine [extracellular region] + L-threonine [cytoplasm] + Na(+) [cytoplasm]. Genes: SLC7A6

Group: transport reactions (part 5 of 22)
